Path2Models BMID000000141085: Polycyclic aromatic hydrocarbon degradation
Organism: Emericella nidulans (strain FGSC A4 / ATCC 38163 / CBS 112.46 / NRRL 194 / M139)
2 reactions and 8 genes.
The model assigns no subsystems; reactions are grouped by the KEGG pathway of their KEGG reaction, so a group may be only a fragment of its pathway. Arrows are two-way because the pipeline did not curate directions.

- 2 H(+) + NADH(2-) + salicylate + dioxygen <=> CO(2) + catechol + H2O + NAD(+) in the intracellular. salicylate,NADH:oxygen oxidoreductase (1-hydroxylating, decarboxylating) (EC 1.14.13.1), encoded by AN1881_2 or AN2114_2 or AN2653_2 or AN3382_2 or AN4576_2 or AN7382_2 or AN7902_2 or AN8349_2. KEGG R00818.
- 2 H(+) + NADH(2-) + 1-hydroxy-2-naphthoate + dioxygen <=> CO(2) + H2O + NAD(+) + naphthalene-1,2-diol in the intracellular. 1-hydroxy-2-naphthoate,NADH:oxygen oxidoreductase (2-hydroxylating, decarboxylating) (EC 1.14.13.1, 1.14.13.135), encoded by AN1881_2 or AN2114_2 or AN2653_2 or AN3382_2 or AN4576_2 or AN7382_2 or AN7902_2 or AN8349_2. KEGG R05632.